L-homocysteine biosynthesis in Halioglobus maricola

Class: Amino-acid biosynthesis. Proteins placed by automatic annotation (unreviewed entries).

Sub-pathway: L-homocysteine from S-adenosyl-L-homocysteine
Step 1 of 1: adenosylhomocysteinase (EC 3.13.2.1). Genes: ahcY (EY643_19025, A0A5P9NQ66)
  S-adenosyl-L-homocysteine + H2O = L-homocysteine + adenosine [RHEA:21708]
